Predicted complex DNAAF11-PHLPP2-SCRIB
Organism: Homo sapiens
Complex Portal accession: CPX-14610

Components:
- SCRIB (Protein scribble homolog, UniProt Q14160)
- PHLPP2 (PH domain leucine-rich repeat-containing protein phosphatase 2, UniProt Q6ZVD8)
- DNAAF11 (Dynein axonemal assembly factor 11, UniProt Q86X45)

hu.MAP: huMAP3_08086.1
Evidence: machine learning method evidence used in automatic assertion (ECO:0008004)